Clusters of the STRING functional association network
Organism: Citrus x clementina
Each line gives the genes, then the name.

V4UBL5_9ROSI, V4UCF4_9ROSI, V4UJH7_9ROSI, V4VER9_9ROSI, V4W620_9ROSI -> Endosome to plasma membrane protein transport, and Magnesium-dependent phosphatase-1, eukaryotic/archaeal-type
V4RJI1_9ROSI, V4RTJ0_9ROSI, V4RXP8_9ROSI, V4S1B0_9ROSI, V4S309_9ROSI, V4S4V1_9ROSI, V4S5Q0_9ROSI, V4S7P6_9ROSI, V4S8Z7_9ROSI, V4S9K2_9ROSI, V4SBB4_9ROSI, V4SEF7_9ROSI, V4SGZ4_9ROSI, V4SH10_9ROSI, V4SH13_9ROSI, V4SHF1_9ROSI, V4SJN4_9ROSI, V4SKE2_9ROSI, V4SQ82_9ROSI, V4SQT2_9ROSI, V4T020_9ROSI, V4T0R0_9ROSI, V4T1A5_9ROSI, V4T3C4_9ROSI, V4T4S5_9ROSI, V4T7N9_9ROSI, V4TAP3_9ROSI, V4TC86_9ROSI, V4TD71_9ROSI, V4TJU8_9ROSI, V4TL67_9ROSI, V4TP00_9ROSI, V4TPD1_9ROSI, V4TV77_9ROSI, V4TX09_9ROSI, V4TZA5_9ROSI, V4TZN3_9ROSI, V4TZQ5_9ROSI, V4U0E1_9ROSI, V4U1C0_9ROSI, V4U1R8_9ROSI, V4UBB8_9ROSI, V4UCP8_9ROSI, V4UD14_9ROSI, V4UEQ4_9ROSI, V4UEZ3_9ROSI, V4UG05_9ROSI, V4UGK3_9ROSI, V4UKV4_9ROSI, V4ULU4_9ROSI, V4UMF2_9ROSI, V4UP86_9ROSI, V4USA9_9ROSI, V4V5T8_9ROSI, V4VKJ3_9ROSI, V4VVC3_9ROSI, V4VW26_9ROSI, V4W485_9ROSI, V4WG97_9ROSI, V4WJ89_9ROSI -> Autophagy, and Organic solute transporter subunit alpha/Transmembrane protein 184
V4RJI1_9ROSI, V4RTJ0_9ROSI, V4RXP8_9ROSI, V4S1B0_9ROSI, V4S309_9ROSI, V4S4V1_9ROSI, V4S5Q0_9ROSI, V4S7P6_9ROSI, V4S8Z7_9ROSI, V4S9K2_9ROSI, V4SBB4_9ROSI, V4SEF7_9ROSI, V4SGZ4_9ROSI, V4SH10_9ROSI, V4SH13_9ROSI, V4SHF1_9ROSI, V4SJN4_9ROSI, V4SKE2_9ROSI, V4SQ82_9ROSI, V4SQT2_9ROSI, V4T020_9ROSI, V4T0R0_9ROSI, V4T1A5_9ROSI, V4T3C4_9ROSI, V4T4S5_9ROSI, V4T7N9_9ROSI, V4TAP3_9ROSI, V4TC86_9ROSI, V4TD71_9ROSI, V4TJU8_9ROSI, V4TL67_9ROSI, V4TP00_9ROSI, V4TPD1_9ROSI, V4TX09_9ROSI, V4TZA5_9ROSI, V4TZN3_9ROSI, V4U0E1_9ROSI, V4U1C0_9ROSI, V4U1R8_9ROSI, V4UD14_9ROSI, V4UEQ4_9ROSI, V4UEZ3_9ROSI, V4UGK3_9ROSI, V4UKV4_9ROSI, V4ULU4_9ROSI, V4UMF2_9ROSI, V4UP86_9ROSI, V4USA9_9ROSI, V4V5T8_9ROSI, V4VKJ3_9ROSI, V4VVC3_9ROSI, V4VW26_9ROSI, V4W485_9ROSI, V4WG97_9ROSI, V4WJ89_9ROSI -> Autophagy, and Organic solute transporter subunit alpha/Transmembrane protein 184
V4RJI1_9ROSI, V4RXP8_9ROSI, V4S1B0_9ROSI, V4S309_9ROSI, V4S4V1_9ROSI, V4S5Q0_9ROSI, V4S7P6_9ROSI, V4S8Z7_9ROSI, V4S9K2_9ROSI, V4SBB4_9ROSI, V4SEF7_9ROSI, V4SGZ4_9ROSI, V4SH13_9ROSI, V4SJN4_9ROSI, V4SQ82_9ROSI, V4T0R0_9ROSI, V4T1A5_9ROSI, V4T3C4_9ROSI, V4T4S5_9ROSI, V4T7N9_9ROSI, V4TAP3_9ROSI, V4TC86_9ROSI, V4TD71_9ROSI, V4TL67_9ROSI, V4TP00_9ROSI, V4TPD1_9ROSI, V4TX09_9ROSI, V4TZA5_9ROSI, V4TZN3_9ROSI, V4U0E1_9ROSI, V4U1C0_9ROSI, V4U1R8_9ROSI, V4UD14_9ROSI, V4UEQ4_9ROSI, V4UEZ3_9ROSI, V4UGK3_9ROSI, V4UKV4_9ROSI, V4ULU4_9ROSI, V4UP86_9ROSI, V4USA9_9ROSI, V4VKJ3_9ROSI, V4VVC3_9ROSI, V4VW26_9ROSI, V4W485_9ROSI, V4WG97_9ROSI, V4WJ89_9ROSI -> Autophagy, and Organic solute transporter subunit alpha/Transmembrane protein 184
V4RJI1_9ROSI, V4RXP8_9ROSI, V4S1B0_9ROSI, V4S309_9ROSI, V4S4V1_9ROSI, V4S7P6_9ROSI, V4S8Z7_9ROSI, V4S9K2_9ROSI, V4SBB4_9ROSI, V4SGZ4_9ROSI, V4SH13_9ROSI, V4SJN4_9ROSI, V4SQ82_9ROSI, V4T0R0_9ROSI, V4T1A5_9ROSI, V4T4S5_9ROSI, V4T7N9_9ROSI, V4TAP3_9ROSI, V4TC86_9ROSI, V4TD71_9ROSI, V4TL67_9ROSI, V4TP00_9ROSI, V4TPD1_9ROSI, V4TX09_9ROSI, V4TZA5_9ROSI, V4TZN3_9ROSI, V4U0E1_9ROSI, V4U1C0_9ROSI, V4U1R8_9ROSI, V4UEQ4_9ROSI, V4UEZ3_9ROSI, V4UKV4_9ROSI, V4UP86_9ROSI, V4USA9_9ROSI, V4VKJ3_9ROSI, V4VVC3_9ROSI, V4VW26_9ROSI, V4W485_9ROSI, V4WG97_9ROSI, V4WJ89_9ROSI -> Autophagy, and BEACH domain
V4RJI1_9ROSI, V4S1B0_9ROSI, V4S309_9ROSI, V4S4V1_9ROSI, V4S7P6_9ROSI, V4SBB4_9ROSI, V4SGZ4_9ROSI, V4SH13_9ROSI, V4SJN4_9ROSI, V4SQ82_9ROSI, V4T0R0_9ROSI, V4T4S5_9ROSI, V4T7N9_9ROSI, V4TAP3_9ROSI, V4TC86_9ROSI, V4TD71_9ROSI, V4TL67_9ROSI, V4TP00_9ROSI, V4TPD1_9ROSI, V4TX09_9ROSI, V4TZA5_9ROSI, V4U0E1_9ROSI, V4U1C0_9ROSI, V4U1R8_9ROSI, V4UEQ4_9ROSI, V4UEZ3_9ROSI, V4UKV4_9ROSI, V4UP86_9ROSI, V4USA9_9ROSI, V4VKJ3_9ROSI, V4VW26_9ROSI, V4W485_9ROSI, V4WG97_9ROSI, V4WJ89_9ROSI -> Autophagy - other, and Phagophore assembly site
V4RJI1_9ROSI, V4S1B0_9ROSI, V4S4V1_9ROSI, V4S7P6_9ROSI, V4SBB4_9ROSI, V4SGZ4_9ROSI, V4SH13_9ROSI, V4SJN4_9ROSI, V4SQ82_9ROSI, V4T4S5_9ROSI, V4T7N9_9ROSI, V4TAP3_9ROSI, V4TC86_9ROSI, V4TL67_9ROSI, V4TP00_9ROSI, V4TPD1_9ROSI, V4TX09_9ROSI, V4TZA5_9ROSI, V4U1C0_9ROSI, V4U1R8_9ROSI, V4UEQ4_9ROSI, V4UEZ3_9ROSI, V4UKV4_9ROSI, V4UP86_9ROSI, V4VKJ3_9ROSI, V4W485_9ROSI, V4WG97_9ROSI, V4WJ89_9ROSI -> Autophagy - other, and Phagophore assembly site
V4RJI1_9ROSI, V4S1B0_9ROSI, V4S4V1_9ROSI, V4S7P6_9ROSI, V4SBB4_9ROSI, V4SGZ4_9ROSI, V4SH13_9ROSI, V4SJN4_9ROSI, V4SQ82_9ROSI, V4T4S5_9ROSI, V4TC86_9ROSI, V4TL67_9ROSI, V4TP00_9ROSI, V4TX09_9ROSI, V4TZA5_9ROSI, V4U1C0_9ROSI, V4U1R8_9ROSI, V4UEQ4_9ROSI, V4UEZ3_9ROSI, V4UP86_9ROSI, V4VKJ3_9ROSI, V4WG97_9ROSI, V4WJ89_9ROSI -> Autophagy - other, and Autophagy-related protein 101
V4S4V1_9ROSI, V4SBB4_9ROSI, V4SGZ4_9ROSI, V4SJN4_9ROSI, V4SQ82_9ROSI, V4TC86_9ROSI, V4TP00_9ROSI, V4TX09_9ROSI, V4TZA5_9ROSI, V4UEQ4_9ROSI, V4UP86_9ROSI, V4WJ89_9ROSI -> Phagophore assembly site, and RHO GTPases Activate NADPH Oxidases
V4SBB4_9ROSI, V4TP00_9ROSI, V4TX09_9ROSI, V4UEQ4_9ROSI, V4UP86_9ROSI -> Phosphatidylinositol 3-kinase complex, class III, type I, and Autophagy-related protein 101
V4RQL0_9ROSI, V4SI21_9ROSI, V4SLV1_9ROSI, V4SYQ3_9ROSI, V4T7D7_9ROSI, V4T7Y6_9ROSI, V4T8J1_9ROSI, V4T921_9ROSI, V4TEM8_9ROSI, V4TI62_9ROSI, V4TRU7_9ROSI, V4TS65_9ROSI, V4TTF7_9ROSI, V4TTQ0_9ROSI, V4TW47_9ROSI, V4TXE3_9ROSI, V4U2X3_9ROSI, V4U5Z9_9ROSI, V4U9J1_9ROSI, V4UA38_9ROSI, V4UAY8_9ROSI, V4UEP3_9ROSI, V4UFZ3_9ROSI, V4UMA7_9ROSI, V4VID0_9ROSI, V4VVR2_9ROSI -> mRNA decay by 3 to 5 exoribonuclease, and snRNA catabolic process
V4RJI1_9ROSI, V4S7P6_9ROSI, V4SH13_9ROSI, V4TL67_9ROSI, V4U1R8_9ROSI, V4UEZ3_9ROSI, V4VKJ3_9ROSI -> Autophagy, and Autophagy-related protein 16
V4RQL0_9ROSI, V4SI21_9ROSI, V4SYQ3_9ROSI, V4T7D7_9ROSI, V4T8J1_9ROSI, V4T921_9ROSI, V4TI62_9ROSI, V4TRU7_9ROSI, V4TS65_9ROSI, V4TTF7_9ROSI, V4TTQ0_9ROSI, V4U2X3_9ROSI, V4U5Z9_9ROSI, V4U9J1_9ROSI, V4UA38_9ROSI, V4UAY8_9ROSI, V4UEP3_9ROSI, V4UMA7_9ROSI, V4VID0_9ROSI, V4VVR2_9ROSI -> Exosome (RNase complex)
V4RQL0_9ROSI, V4SI21_9ROSI, V4T8J1_9ROSI, V4T921_9ROSI, V4TI62_9ROSI, V4TTF7_9ROSI, V4TTQ0_9ROSI, V4U2X3_9ROSI, V4U5Z9_9ROSI, V4U9J1_9ROSI, V4UA38_9ROSI, V4UAY8_9ROSI, V4UEP3_9ROSI, V4UMA7_9ROSI, V4VVR2_9ROSI -> Nuclear exosome (RNase complex), and rRNA-processing arch domain
V4RXP8_9ROSI, V4S8Z7_9ROSI, V4S9K2_9ROSI, V4T1A5_9ROSI, V4TZN3_9ROSI, V4VVC3_9ROSI -> Mixed, incl. BEACH domain, and Early endosome to late endosome transport
V4RTJ0_9ROSI, V4SH10_9ROSI, V4SQT2_9ROSI, V4TJU8_9ROSI, V4UMF2_9ROSI, V4V5T8_9ROSI -> Protein ufmylation
V4T921_9ROSI, V4TI62_9ROSI, V4TTF7_9ROSI, V4TTQ0_9ROSI, V4U2X3_9ROSI, V4U5Z9_9ROSI, V4UA38_9ROSI, V4UAY8_9ROSI, V4UMA7_9ROSI, V4VVR2_9ROSI -> U4 snRNA 3-end processing, and snRNA catabolic process
V4RGW4_9ROSI, V4RJS8_9ROSI, V4S7E5_9ROSI, V4SAK6_9ROSI, V4SEZ2_9ROSI, V4SEZ9_9ROSI, V4SIE8_9ROSI, V4SIF8_9ROSI, V4SLU4_9ROSI, V4SSL9_9ROSI, V4SXL7_9ROSI, V4SZS2_9ROSI, V4T306_9ROSI, V4T9I8_9ROSI, V4TEC2_9ROSI, V4THQ6_9ROSI, V4TKJ3_9ROSI, V4TQ87_9ROSI, V4TSS6_9ROSI, V4TTE0_9ROSI, V4TVP1_9ROSI, V4TWV1_9ROSI, V4TZE7_9ROSI, V4U275_9ROSI, V4U615_9ROSI, V4U7D0_9ROSI, V4U7Q4_9ROSI, V4U9U8_9ROSI, V4UCF2_9ROSI, V4UCQ5_9ROSI, V4UGS6_9ROSI, V4UI39_9ROSI, V4UIW0_9ROSI, V4UK34_9ROSI, V4UN49_9ROSI, V4UPL8_9ROSI, V4VEG1_9ROSI, V4VVH9_9ROSI, V4VVZ6_9ROSI, V4W1H2_9ROSI, V4W4X7_9ROSI, V4W7G1_9ROSI -> Mostly uncharacterized, incl. WHIM2 domain, and Mitotic sister chromatid cohesion
V4RGW4_9ROSI, V4SAK6_9ROSI, V4SEZ9_9ROSI, V4SSL9_9ROSI, V4SXL7_9ROSI, V4SZS2_9ROSI, V4T306_9ROSI, V4T9I8_9ROSI, V4TKJ3_9ROSI, V4TSS6_9ROSI, V4TTE0_9ROSI, V4TVP1_9ROSI, V4U275_9ROSI, V4U7Q4_9ROSI, V4U9U8_9ROSI, V4UCQ5_9ROSI, V4UGS6_9ROSI, V4UI39_9ROSI, V4UIW0_9ROSI, V4UK34_9ROSI, V4UN49_9ROSI, V4VEG1_9ROSI, V4VVZ6_9ROSI, V4W7G1_9ROSI -> Mixed, incl. Mitotic sister chromatid cohesion, and Nuclear membrane organization
V4RGW4_9ROSI, V4SAK6_9ROSI, V4SEZ9_9ROSI, V4SSL9_9ROSI, V4SXL7_9ROSI, V4SZS2_9ROSI, V4T306_9ROSI, V4TKJ3_9ROSI, V4TSS6_9ROSI, V4U275_9ROSI, V4U7Q4_9ROSI, V4U9U8_9ROSI, V4UGS6_9ROSI, V4UI39_9ROSI, V4UIW0_9ROSI, V4UK34_9ROSI, V4VEG1_9ROSI, V4VVZ6_9ROSI, V4W7G1_9ROSI -> Mostly uncharacterized, incl. Nuclear membrane organization, and rDNA protrusion
V4RGW4_9ROSI, V4SAK6_9ROSI, V4SSL9_9ROSI, V4SZS2_9ROSI, V4T306_9ROSI, V4TKJ3_9ROSI, V4TSS6_9ROSI, V4U7Q4_9ROSI, V4U9U8_9ROSI, V4UGS6_9ROSI, V4UIW0_9ROSI, V4UK34_9ROSI, V4VEG1_9ROSI -> Mixed, incl. Nuclear membrane organization, and rDNA protrusion
V4SAK6_9ROSI, V4SSL9_9ROSI, V4U7Q4_9ROSI, V4UGS6_9ROSI, V4UK34_9ROSI, V4VEG1_9ROSI -> Mixed, incl. Nuclear membrane organization, and mRNA cap binding complex
V4RGW4_9ROSI, V4T306_9ROSI, V4TKJ3_9ROSI, V4U9U8_9ROSI, V4UIW0_9ROSI -> Mixed, incl. rDNA protrusion, and SCAR/WAVE family
V4TI62_9ROSI, V4U2X3_9ROSI, V4U5Z9_9ROSI, V4UA38_9ROSI, V4VVR2_9ROSI -> tRNA surveillance
V4RJS8_9ROSI, V4S7E5_9ROSI, V4SEZ2_9ROSI, V4SIE8_9ROSI, V4SIF8_9ROSI, V4SLU4_9ROSI, V4TEC2_9ROSI, V4THQ6_9ROSI, V4TQ87_9ROSI, V4TWV1_9ROSI, V4TZE7_9ROSI, V4U615_9ROSI, V4U7D0_9ROSI, V4UCF2_9ROSI, V4W1H2_9ROSI, V4W4X7_9ROSI -> Mixed, incl. WHIM2 domain, and Negative regulation of DNA methylation
V4RJS8_9ROSI, V4S7E5_9ROSI, V4SEZ2_9ROSI, V4TEC2_9ROSI, V4THQ6_9ROSI, V4TQ87_9ROSI, V4TWV1_9ROSI, V4U7D0_9ROSI, V4UCF2_9ROSI, V4W1H2_9ROSI, V4W4X7_9ROSI -> Mixed, incl. WHIM2 domain, and FAM192A/Fyv6, N-terminal
V4S7E5_9ROSI, V4TQ87_9ROSI, V4U7D0_9ROSI, V4UCF2_9ROSI, V4W1H2_9ROSI, V4W4X7_9ROSI -> WHIM2 domain, and SPOC domain
V4RJS8_9ROSI, V4SEZ2_9ROSI, V4TEC2_9ROSI, V4THQ6_9ROSI, V4TWV1_9ROSI -> Mixed, incl. FAM192A/Fyv6, N-terminal, and Haem oxygenase HugZ-like superfamily
V4SIE8_9ROSI, V4SIF8_9ROSI, V4SLU4_9ROSI, V4TZE7_9ROSI, V4U615_9ROSI -> Mixed, incl. Negative regulation of DNA methylation, and SBP domain
V4RKV8_9ROSI, V4S6T8_9ROSI, V4SM90_9ROSI, V4SMU1_9ROSI, V4SQX7_9ROSI, V4SR50_9ROSI, V4SVE0_9ROSI, V4TFI3_9ROSI, V4TFJ1_9ROSI, V4TG57_9ROSI, V4TH25_9ROSI, V4TI89_9ROSI, V4TIA7_9ROSI, V4TSP4_9ROSI, V4TYI6_9ROSI, V4TYJ6_9ROSI, V4U526_9ROSI, V4U6C4_9ROSI, V4UDD4_9ROSI, V4UDN4_9ROSI, V4UU53_9ROSI, V4V3C0_9ROSI, V4VMX2_9ROSI, V4VQS5_9ROSI, V4VSF2_9ROSI, V4W105_9ROSI -> Mixed, incl. Sodium:proton antiporter activity, and Coiled-coil domain-containing protein SCD2-like
V4RKV8_9ROSI, V4S6T8_9ROSI, V4SMU1_9ROSI, V4SR50_9ROSI, V4SVE0_9ROSI, V4TFJ1_9ROSI, V4TH25_9ROSI, V4TI89_9ROSI, V4TIA7_9ROSI, V4TSP4_9ROSI, V4TYI6_9ROSI, V4TYJ6_9ROSI, V4U526_9ROSI, V4U6C4_9ROSI, V4UDD4_9ROSI, V4UDN4_9ROSI, V4UU53_9ROSI, V4V3C0_9ROSI, V4VQS5_9ROSI, V4W105_9ROSI -> Mixed, incl. Sodium:proton antiporter activity, and Dynamin central region
V4SMU1_9ROSI, V4SVE0_9ROSI, V4TI89_9ROSI, V4TIA7_9ROSI, V4TSP4_9ROSI, V4TYI6_9ROSI, V4TYJ6_9ROSI, V4UDN4_9ROSI, V4V3C0_9ROSI, V4VQS5_9ROSI, V4W105_9ROSI -> Mixed, incl. Dynamin central region, and Sodium:proton antiporter activity
V4SVE0_9ROSI, V4TYI6_9ROSI, V4TYJ6_9ROSI, V4V3C0_9ROSI, V4VQS5_9ROSI, V4W105_9ROSI -> Mixed, incl. Dynamin central region, and Coiled-coil domain-containing protein SCD2-like
V4S6T8_9ROSI, V4SR50_9ROSI, V4TFJ1_9ROSI, V4TH25_9ROSI, V4U526_9ROSI, V4UDD4_9ROSI, V4UU53_9ROSI -> Mixed, incl. Protein localization to cell cortex, and B3 domain-containing transcription factor LEC2-like
V4SM90_9ROSI, V4SQX7_9ROSI, V4TFI3_9ROSI, V4TG57_9ROSI, V4VMX2_9ROSI, V4VSF2_9ROSI -> Mixed, incl. Coiled-coil domain-containing protein SCD2-like, and Domain always found downstream of DENN domain, found in a variety of signalling proteins
V4RQH4_9ROSI, V4RVJ1_9ROSI, V4TBQ1_9ROSI, V4TM33_9ROSI, V4TS40_9ROSI -> GYF domain, and Negative regulation of peptidase activity
V4RR56_9ROSI, V4S004_9ROSI, V4SWR3_9ROSI, V4T7P6_9ROSI, V4TB98_9ROSI, V4TG58_9ROSI, V4V4E3_9ROSI, V4VT24_9ROSI, V4VUS1_9ROSI, V4W1D6_9ROSI, V4W2C8_9ROSI -> Protein NPG1-like, and Hyccin
V4S004_9ROSI, V4TG58_9ROSI, V4V4E3_9ROSI, V4VUS1_9ROSI, V4W1D6_9ROSI -> Protein NPG1-like, and Hyccin
V4RXA2_9ROSI, V4S011_9ROSI, V4S9F9_9ROSI, V4SGZ7_9ROSI, V4SJ67_9ROSI, V4SKF2_9ROSI, V4SRC6_9ROSI, V4SU44_9ROSI, V4SUA9_9ROSI, V4T5G4_9ROSI, V4TAS3_9ROSI, V4TAT7_9ROSI, V4TG61_9ROSI, V4TGN6_9ROSI, V4TH60_9ROSI, V4TLA9_9ROSI, V4TQW9_9ROSI, V4TWB0_9ROSI, V4U1J1_9ROSI, V4U258_9ROSI, V4U404_9ROSI, V4UMC3_9ROSI, V4VG75_9ROSI, V4VKU7_9ROSI, V4VZ68_9ROSI, V4WC42_9ROSI, V4WDK6_9ROSI -> Mixed, incl. Chk1/Chk2(Cds1) mediated inactivation of Cyclin B:Cdk1 complex, and CLU domain containing protein
V4RXA2_9ROSI, V4S011_9ROSI, V4SJ67_9ROSI, V4SKF2_9ROSI, V4SU44_9ROSI, V4TG61_9ROSI, V4TLA9_9ROSI, V4TWB0_9ROSI, V4U1J1_9ROSI, V4U404_9ROSI, V4UMC3_9ROSI, V4VKU7_9ROSI, V4WC42_9ROSI, V4WDK6_9ROSI -> Mixed, incl. Chk1/Chk2(Cds1) mediated inactivation of Cyclin B:Cdk1 complex, and CLU domain containing protein
